Organism: Acidiferrobacter thiooxydans. Proteins placed by automatic annotation (unreviewed entries).

Sub-pathway: CO(2) and NH(3) from urea (urease route)
Step 1 of 1: urease (EC 3.5.1.5). Genes: ureA (C4900_14480, A0A1C2FZY7), ureC (C4900_14470, A0A1C2FZY8), ureB (C4900_14475, A0A1C2G078)
  urea + 2 H2O + H(+) = hydrogencarbonate + 2 NH4(+) [RHEA:20557]

Pathway: urea degradation (nitrogen metabolism) in Acidiferrobacter thiooxydans.
